Pathway: Axon regeneration - Trichinella spiralis
KEGG pathway tsp04361
Organism: Trichinella spiralis (Eukaryotes > Animals > other Ecdysozoa > Nematodes)
Genes are placed on KEGG's reference pathway by orthology. The organism may not use every step.
Class: Organismal Systems > Development and regeneration

Interactions and regulation (reference wiring, genes placed by orthology)
  Key: -> activation, -| inhibition, => induced expression, =| repressed expression, --- binding, -+- dissociation, ..> indirect effect, -/- lost interaction, ... state change.
  Calcium cation -> Tsp_06467 [ADCY9]/Tsp_06476 [ADCY9]
  Tsp_06467 [ADCY9]/Tsp_06476 [ADCY9] -> 3',5'-Cyclic AMP
  3',5'-Cyclic AMP -> Tsp_03463 [PKA]/Tsp_00969 [PKA]/Tsp_00967 [PKA]
  Tsp_05625 [MYCBP2] -| Tsp_07016 [MAP3K9] (ubiquitination)
  Tsp_00085 [MAP2K4] -> Tsp_05770 [JNK]
  Tsp_11906 [DUSP2S]/Tsp_02993 [DUSP2S]/Tsp_12613 [DUSP2S] -| Tsp_03128 [P38]; Tsp_05770 [JNK]
  Tsp_03856 [FAAH] -| Anandamide
  Tsp_07903 [GNAO]/Tsp_10201 [GNAO] -| Tsp_08128 [GNAQ]
  Tsp_08128 [GNAQ] -> Tsp_02544 [PLCB]/Tsp_02482 [PLCB]
  Tsp_02544 [PLCB]/Tsp_02482 [PLCB] -> Diacylglycerol
  Tsp_00479 [GNA12] -> Tsp_00331 [ARHGEF12]
  Tsp_00331 [ARHGEF12] -> Tsp_08554 [RHOA]
  Tsp_08554 [RHOA] -| Tsp_12989 [dgkA] group (Tsp_12989 [dgkA], Tsp_06948 [dgkA], Tsp_05257 [dgkA], Tsp_02164 [dgkA], Tsp_09894 [dgkA])
  Tsp_12989 [dgkA] group -| Diacylglycerol
  Tsp_00610 [DDC] -> Serotonin
  Tsp_07635 [PTEN] -> Tsp_10373 [FOXO3]
  Tsp_11370 [ADAM10] -> Tsp_06168 [NOTCH1]
  Tsp_04433 [ROBO2] -> Tsp_06779 [NCK2]
  Tsp_06779 [NCK2] -> Tsp_04387 [RAC1]/Tsp_03972 [RAC1]
  Tsp_06286 [RPS6KB] -| Tsp_11779 [PRKAA]/Tsp_11780 [PRKAA]/Tsp_09176 [PRKAA]
  Tsp_10764 [TRIM71]/Tsp_04912 [TRIM71] -| Tsp_11442 [ELF2C] group (Tsp_11442 [ELF2C], Tsp_11508 [ELF2C], Tsp_11357a [ELF2C], Tsp_06667 [ELF2C], Tsp_03656 [ELF2C], Tsp_06952a [ELF2C], Tsp_11531a [ELF2C], Tsp_12292 [ELF2C], Tsp_06879 [ELF2C]); Tsp_08212 [ZNF362_384]

Genes
  Tsp_07724: transporter, cation channel family [K04851]
  Tsp_06861: voltage gated calcium channel IQ domain protein [K04851]
  Tsp_06467: putative adenylate and Guanylate cyclase catalytic domain protein [K08049; EC 4.6.1.1]
  Tsp_06476: putative adenylate and Guanylate cyclase catalytic domain protein [K08049; EC 4.6.1.1]
  Tsp_03463: cAMP-dependent protein kinase catalytic subunit beta [K04345; EC 2.7.11.11]
  Tsp_00969: cAMP-dependent protein kinase catalytic subunit [K04345; EC 2.7.11.11]
  Tsp_00967: protein kinase A catalytic subunit [K04345; EC 2.7.11.11]
  Tsp_05625: PHR domain protein [K10693; EC 2.3.2.33]
  Tsp_00085: dual specificity mitogen-activated protein kinase kinase 4 [K04430; EC 2.7.12.2]
  Tsp_03128: mitogen-activated protein kinase 14a [K04441; EC 2.7.11.24]
  Tsp_05539: putative kinesin motor domain protein [K10393]
  Tsp_11906: dual specificity protein phosphatase 8 [K04459; EC 3.1.3.16, 3.1.3.48]
  Tsp_02993: dual specificity protein phosphatase 7 (Dual specificity protein phosphatase PYST2) [K04459; EC 3.1.3.16, 3.1.3.48]
  Tsp_12613: dual specificity protein phosphatase 6 [K04459; EC 3.1.3.16, 3.1.3.48]
  Tsp_10899: putative trypsin [K23489]
  Tsp_07016: mitogen-activated protein kinase kinase kinase 11 [K04417; EC 2.7.11.25]
  Tsp_05770: stress-activated protein kinase JNK [K04440; EC 2.7.11.24]
  Tsp_03856: fatty-acid amide hydrolase 1 [K15528; EC 3.5.1.99]
  Tsp_07903: guanine nucleotide-binding protein alpha-7 subunit [K04534]
  Tsp_10201: guanine nucleotide-binding protein G(o) subunit alpha [K04534]
  Tsp_08128: guanine nucleotide-binding protein G(q) subunit alpha [K04634]
  Tsp_02544: putative phosphatidylinositol-specific phospholipase C, X domain protein [K05858; EC 3.1.4.11]
  Tsp_02482: 1-phosphatidylinositol-4,5-bisphosphate phosphodiesterase classes Iand II [K05858; EC 3.1.4.11]
  Tsp_09284: protein kinase C delta type [K06068; EC 2.7.11.13]
  Tsp_05311: guanine nucleotide-binding protein G(s) subunit alpha [K04632]
  Tsp_00479: guanine nucleotide-binding protein alpha-12 subunit [K04346]
  Tsp_00331: putative phorbol esters/diacylglycerol binding domain protein [K07532]
  Tsp_08554: transforming protein RhoA [K04513]
  Tsp_12989: diacylglycerol kinase alpha [K00901; EC 2.7.1.107]
  Tsp_06948: putative diacylglycerol kinase accessory domain protein [K00901; EC 2.7.1.107]
  Tsp_05257: putative diacylglycerol kinase protein [K00901; EC 2.7.1.107]
  Tsp_02164: diacylglycerol kinase alpha [K00901; EC 2.7.1.107]
  Tsp_09894: putative diacylglycerol kinase accessory domain (presumed) [K00901; EC 2.7.1.107]
  Tsp_00610: aromatic-L-amino-acid decarboxylase [K01593; EC 4.1.1.28, 4.1.1.105]
  Tsp_04731: putative FATC domain protein [K07203; EC 2.7.11.1]
  Tsp_07635: phosphatidylinositol-3,4,5-trisphosphate 3-phosphatase PTEN [K01110; EC 3.1.3.16, 3.1.3.48, 3.1.3.67]
  Tsp_10373: putative fork head domain protein [K09408]
  Tsp_03373: syndecan-2 [K16336]
  Tsp_11370: putative disintegrin [K06704; EC 3.4.24.81]
  Tsp_06168: putative calcium binding EGF domain protein [K02599]
  Tsp_06286: ribosomal protein S6 kinase beta-1 [K04688; EC 2.7.11.1]
  Tsp_11779: 5'-AMP-activated protein kinase catalytic subunit alpha-1 [K07198; EC 2.7.11.31]
  Tsp_11780: 5'-AMP-activated protein kinase catalytic subunit alpha-2 [K07198; EC 2.7.11.31]
  Tsp_09176: 5'-AMP-activated protein kinase catalytic subunit alpha-2 [K07198; EC 2.7.11.31]
  Tsp_09728: putative protein kinase domain protein [K05110; EC 2.7.10.1]
  Tsp_04433: putative immunoglobulin I-set domain protein [K06754]
  Tsp_01102: putative PH domain protein [K23488]
  Tsp_06779: putative SH3 domain protein [K19862]
  Tsp_04387: cell division control protein 42-like protein [K04392]
  Tsp_03972: Cdc42-like protein [K04392]
  Tsp_10764: putative JmjC domain-containing histone demethylation protein 2B [K12035; EC 2.3.2.27]
  Tsp_04912: RING finger protein nhl-1 [K12035; EC 2.3.2.27]
  Tsp_11442: putative protein tag-76 [K11593]
  Tsp_11508: putative protein tag-76 [K11593]
  Tsp_11357a: putative piwi domain protein [K11593]
  Tsp_06667: putative protein tag-76 [K11593]
  Tsp_03656: eukaryotic translation initiation factor 2C 2 [K11593]
  Tsp_06952a: eukaryotic translation initiation factor 2C 4 [K11593]
  Tsp_11531a: putative piwi domain protein [K11593]
  Tsp_12292: putative protein tag-76 [K11593]
  Tsp_06879: putative piwi domain protein [K11593]
  Tsp_08212: zinc finger protein [K23480]
